Organism: Fragaria vesca
Source: MapMan bin assignment (PLAZA 5.0)

Insertase (2):
FvH4_5g04530, FvH4_7g16310

MapMan bin: Protein translocation > mitochondrion > inner mitochondrion membrane presequence-dependent insertion system
Identifier: 23.2.5
Parent bin: Protein translocation > mitochondrion
Child terms with annotated genes: Protein translocation > mitochondrion > inner mitochondrion membrane presequence-dependent insertion system > membrane insertase (Oxa1) (2)
